Lanosterol biosynthesis in Klebsormidium nitens

Class: Terpene metabolism. Proteins placed by automatic annotation (unreviewed entries).

Sub-pathway: lanosterol from farnesyl diphosphate
Step 1 of 3: squalene synthase (EC 2.5.1.21). Genes: KFL_012540020 (A0A1Y1ITX8)
  2 (2E,6E)-farnesyl diphosphate + NADH + H(+) = squalene + 2 diphosphate + NAD(+) [RHEA:32299]
  2 (2E,6E)-farnesyl diphosphate + NADPH + H(+) = squalene + 2 diphosphate + NADP(+) [RHEA:32295]
Step 2 of 3: squalene monooxygenase (EC 1.14.14.17). Genes: KFL_003150050 (A0A1Y1I7B4)
  squalene + reduced [NADPH--hemoprotein reductase] + O2 = (S)-2,3-epoxysqualene + oxidized [NADPH--hemoprotein reductase] + H2O + H(+) [RHEA:25282]
